A KEGG organism pathway
Organism: Pseudotamlana carrageenivorans (Prokaryotes > Bacteria > Bacteroidota > Pseudotamlana)
Projected from a reference pathway through KEGG orthologs, so not all of it need apply to this organism.

[Reaction sequence 1]
(1) 5-Phospho-alpha-D-ribose 1-diphosphate <=> 1-(5-Phospho-D-ribosyl)-ATP. 1-(5-Phospho-D-ribosyl)-ATP + Diphosphate <=> ATP + 5-Phospho-alpha-D-ribose 1-diphosphate (R01071, EC 2.4.2.17). Catalysed by ATP phosphoribosyltransferase: C1A40_15630.
(2) 1-(5-Phospho-D-ribosyl)-ATP => Phosphoribosyl-AMP. 1-(5-Phospho-D-ribosyl)-ATP + H2O <=> Phosphoribosyl-AMP + Diphosphate (R04035, EC 3.6.1.31). Catalysed by phosphoribosyl-AMP cyclohydrolase / phosphoribosyl-ATP pyrophosphohydrolase: C1A40_15585.
(3) Phosphoribosyl-AMP => 5-(5-Phospho-D-ribosylaminoformimino)-1-(5-phosphoribosyl)-imidazole-4-carboxamide. Phosphoribosyl-AMP + H2O <=> 5-(5-Phospho-D-ribosylaminoformimino)-1-(5-phosphoribosyl)-imidazole-4-carboxamide (R04037, EC 3.5.4.19). Catalysed by phosphoribosyl-AMP cyclohydrolase / phosphoribosyl-ATP pyrophosphohydrolase: C1A40_15585.
(4) 5-(5-Phospho-D-ribosylaminoformimino)-1-(5-phosphoribosyl)-imidazole-4-carboxamide <=> N-(5'-Phospho-D-1'-ribulosylformimino)-5-amino-1-(5''-phospho-D-ribosyl)-4-imidazolecarboxamide (R04640, EC 5.3.1.16). Catalysed by phosphoribosylformimino-5-aminoimidazole carboxamide ribotide isomerase: hisA (C1A40_15595).
(5) N-(5'-Phospho-D-1'-ribulosylformimino)-5-amino-1-(5''-phospho-D-ribosyl)-4-imidazolecarboxamide => D-erythro-1-(Imidazol-4-yl)glycerol 3-phosphate. N-(5'-Phospho-D-1'-ribulosylformimino)-5-amino-1-(5''-phospho-D-ribosyl)-4-imidazolecarboxamide + L-Glutamine <=> D-erythro-1-(Imidazol-4-yl)glycerol 3-phosphate + 1-(5'-Phosphoribosyl)-5-amino-4-imidazolecarboxamide + L-Glutamate (R04558, EC 4.3.2.10). Catalysed by imidazole glycerol-phosphate synthase subunit HisF: C1A40_15590; imidazole glycerol-phosphate synthase subunit HisH: hisH (C1A40_15605).
(6) D-erythro-1-(Imidazol-4-yl)glycerol 3-phosphate => 3-(Imidazol-4-yl)-2-oxopropyl phosphate. D-erythro-1-(Imidazol-4-yl)glycerol 3-phosphate <=> 3-(Imidazol-4-yl)-2-oxopropyl phosphate + H2O (R03457, EC 4.2.1.19). Catalysed by imidazoleglycerol-phosphate dehydratase / histidinol-phosphatase: C1A40_15610.
(7) 3-(Imidazol-4-yl)-2-oxopropyl phosphate <=> L-Histidinol phosphate. L-Histidinol phosphate + 2-Oxoglutarate <=> 3-(Imidazol-4-yl)-2-oxopropyl phosphate + L-Glutamate (R03243, EC 2.6.1.9). Catalysed by histidinol-phosphate aminotransferase: hisC (C1A40_15620).
(8) L-Histidinol phosphate => L-Histidinol. L-Histidinol phosphate + H2O <=> L-Histidinol + Orthophosphate (R03013, EC 3.1.3.15). Catalysed by imidazoleglycerol-phosphate dehydratase / histidinol-phosphatase: C1A40_15610.
(9) L-Histidinol => L-Histidinal. L-Histidinol + NAD+ <=> L-Histidinal + NADH + H+ (R03012, EC 1.1.1.23). Catalysed by histidinol dehydrogenase: hisD (C1A40_15625).
(10) L-Histidinal => L-Histidine. L-Histidinal + H2O + NAD+ <=> L-Histidine + NADH + H+ (R01163, EC 1.1.1.23). Catalysed by histidinol dehydrogenase: hisD.

[Reaction sequence 2 (genes listed for only part of it)]
(1) L-Histidine => Urocanate. L-Histidine <=> Urocanate + Ammonia (R01168, EC 4.3.1.3). Catalysed by histidine ammonia-lyase: hutH (C1A40_01045), C1A40_07480.
(2) Urocanate => 4-Imidazolone-5-propanoate. 4-Imidazolone-5-propanoate <=> Urocanate + H2O (R02914, EC 4.2.1.49). Catalysed by urocanate hydratase: C1A40_01040.
(3) 4-Imidazolone-5-propanoate => N-Formimino-L-glutamate. 4-Imidazolone-5-propanoate + H2O <=> N-Formimino-L-glutamate (R02288, EC 3.5.2.7). Catalysed by imidazolonepropionase: C1A40_01035.
(4) N-Formimino-L-glutamate => N-Formyl-L-glutamate. Reaction R02286. No gene is listed for this step.
(5) N-Formyl-L-glutamate => L-Glutamate. Reaction R00525. No gene is listed for this step.
Alternative to steps 4-5: N-Formimino-L-glutamate => L-Glutamate. N-Formimino-L-glutamate + H2O <=> L-Glutamate + Formamide (R02285, EC 3.5.3.8). Catalysed by formiminoglutamase: C1A40_10030, C1A40_14855.

[Further reactions]
Imidazole-4-acetaldehyde => Imidazole-4-acetate. Imidazole-4-acetaldehyde + NAD+ + H2O <=> Imidazole-4-acetate + NADH + H+ (R04065, EC 1.2.1.3). Catalysed by aldehyde dehydrogenase (NAD+): C1A40_11625.

The pathway described above: Histidine metabolism - Pseudotamlana carrageenivorans
KEGG pathway taj00340
Class: Metabolism > Amino acid metabolism

[Modules complete in this genome]
Histidine biosynthesis, PRPP => histidine (M00026)
Histidine degradation, histidine => N-formiminoglutamate => glutamate (M00045)
